# Campylobacter jejuni CJ067CC45

Carbohydrate-active enzymes of this genome, by CAZy family (locus or protein name [GenBank protein]).
Taxonomy ID: 197
Lineage: cellular organisms; Bacteria; Pseudomonadati; Campylobacterota; Epsilonproteobacteria; Campylobacterales; Campylobacteraceae; Campylobacter
Glycoside Hydrolases (GH) in 4 proteins; GlycosylTransferases (GT) in 26 proteins; Carbohydrate Esterases (CE) in 1 proteins; Carbohydrate-Binding Modules (CBM) in 1 proteins

GH23
  AEI02_03830 [AXL29692.1]
GH23+CBM50
  AEI02_02940 [AXL28522.1]
GHnc
  AEI02_07705 [AXL29412.1]
  AEI02_06310 [AXL29145.1]
GT2
  AEI02_05290 [AXL28958.1]
  AEI02_05365 [AXL28972.1]
  AEI02_05325 [AXL28965.1]
  AEI02_05400 [AXL28979.1]
GT4
  AEI02_05275 [AXL28955.1]
  AEI02_05285 [AXL28957.1]
  AEI02_05295 [AXL28959.1]
GT9
  AEI02_05405 [AXL28980.1]
  AEI02_05315 [AXL28963.1]
GT19
  AEI02_01235 [AXL28196.1]
GT25
  AEI02_05385 [AXL28976.1]
GT28
  AEI02_04830 [AXL28870.1]
GT30
  AEI02_03280 [AXL28585.1]
GT51
  AEI02_02275 [AXL28396.1]
GT66
  AEI02_05280 [AXL28956.1]
GT82
  AEI02_05380 [AXL28975.1]
GT107+GT107
  AEI02_07180 [AXL29310.1]
GT111
  AEI02_07280 [AXL29329.1]
GT111+GT8
  AEI02_07275 [AXL29328.1]
GT119
  AEI02_06075 [AXL29106.1]
  AEI02_04825 [AXL28869.1]
GTnc
  AEI02_05390 [AXL28977.1]
  AEI02_07685 [AXL29408.1]
  AEI02_07285 [AXL29330.1]
  AEI02_06765 [AXL29229.1]
CE11
  AEI02_00535 [AXL28067.1]